FMN biosynthesis in Achromobacter aloeverae

Class: Cofactor biosynthesis. Proteins placed by automatic annotation (unreviewed entries).

Sub-pathway: FMN from riboflavin (ATP route)
Step 1 of 1: riboflavin kinase (EC 2.7.1.26); FAD synthase (EC 2.7.7.2). Genes: C7R54_07835 (A0A4Q1HNL6)
  riboflavin + ATP = FMN + ADP + H(+) [RHEA:14357]
  FMN + ATP + H(+) = FAD + diphosphate [RHEA:17237]
